One subsystem of 1229621.4 (emmamglass/ProbioticsAndWomensHealth), a genome-scale metabolic model of Anaerostipes rhamnosivorans: 38 reactions and 46 genes.
The model file names no subsystems; reactions are grouped by the subsystem or pathway that their identifiers have in BiGG, VMH, KEGG or MetaCyc, so a group may be only a fragment of its pathway.
Identifiers like arf:AR1Y2_1906 are KEGG genes, often of other species, which seem to stand in for this genome's matching genes.

reaction | equation | compartment | EC | gene rule | PMID
S-Adenosyl-L-methionine:precorrin-3B C17-methyltransferase | Precorrin 3B + S-Adenosyl-L-methionine <=> Precorrin 4 + S-Adenosyl-homocysteine + 2 H+ | cytosol | 2.1.1.131 | arf:AR1Y2_1906 or fva:FV113G1_14560 | -
precorrin-3B C17-methyltransferase | Cobalt-precorrin 3 + S-Adenosyl-L-methionine <=> Cobalt-precorrin 4 + S-Adenosyl-homocysteine + H+ | cytosol | 2.1.1.131 | arf:AR1Y2_1906 or fva:FV113G1_14560 | -
S-Adenosyl-L-Methionine:Cobalt-Precorrin-5B (C1)-Methyltransferase | Cobalt-precorrin 5B + S-Adenosyl-L-methionine <=> Cobalt-precorrin 6 + S-Adenosyl-homocysteine + H+ | cytosol | 2.1.1.195 | arf:AR1Y2_1910 or fpr:FP2_02770 or shi:Shel_21220 or pth:PTH_0951 or fpra:CG447_11805 or fpa:FPR_29210 | -
S-Adenosyl-L-methionine:precorrin-4 C20-methyltransferase | Precorrin 2 + S-Adenosyl-L-methionine <=> Precorrin 3A + S-Adenosyl-homocysteine + H+ | cytosol | 2.1.1.130 | arf:AR1Y2_1909 | -
S-adenosyl-L-methionine:cobalt-factor-II C20-methyltransferase | S-Adenosyl-L-methionine + Cobalt-precorrin 2 <=> Cobalt-factor III + S-Adenosyl-homocysteine + H+ | cytosol | 2.1.1.151 | arf:AR1Y2_1909 | -
S-Adenosyl-L-Methionine:1-Precorrin-6Y C5,15-Methyltransferase (C-12-Decarboxylating) | Precorrin 6B + 2 S-Adenosyl-L-methionine <=> Precorrin 8 + CO2 + 2 S-Adenosyl-homocysteine + 2 H+ | cytosol | 2.1.1.132 | arf:AR1Y2_1905 | -
S-adenosyl-L-methionine:precorrin-4 C11 methyltransferase | S-Adenosyl-L-methionine + Precorrin 4 <=> Precorrin 5 + S-Adenosyl-homocysteine + H+ | cytosol | 2.1.1.133 | arf:AR1Y2_1908 | -
Precorrin-4 C11-Methyltransferase | S-Adenosyl-L-methionine + Cobalt-precorrin 4 <=> S-Adenosyl-homocysteine + Cobalt-precorrin 5 | cytosol | 2.1.1.133 | arf:AR1Y2_1908 | -
Uroporphyrinogen Methyltransferase | 2 S-Adenosyl-L-methionine + UroporphyrinogenIII <=> 2 S-Adenosyl-homocysteine + H+ + Precorrin 2 | cytosol | 2.1.1.107 | arf:AR1Y2_1852 | -
S-Adenosyl-L-methionine:uroporphyrin-III C-methyltransferase | NAD + Precorrin 2 <=> NADH + 2 H+ + Sirohydrochlorin | cytosol | 1.3.1.76 | arf:AR1Y2_1914 | -
Anaerobic Cobalt Chelatase | Co2+ + Sirohydrochlorin <=> Cobalt-precorrin 2 + 2 H+ | cytosol | 4.99.1.3 | lgo:JCM16774_2166 or acac:EYQ97_08795 or kal:KALB_1452 | -
Sirohydrochlorin Ferrochelatase | Sirohydrochlorin + Fe2+ <=> Siroheme + 2 H+ | cytosol | 4.99.1.4 | arf:AR1Y2_1914 | -
Cobalt-Precorrin5A Hydrolase | Cobalt-precorrin 5 + H2O <=> H+ + Acetaldehyde + Cobalt-precorrin 5B | cytosol | 3.7.1.12 | arf:AR1Y2_1907 | -
Precorrin 8X 11,12-methylmutase | 3 H+ + Precorrin 8 <=> Hydrogenobyrinate | cytosol | 5.4.1.2, 5.4.99.61 | arf:AR1Y2_1895 | -
rxn06887 | 2 H2O + 2 ATP + 2 L-Glutamine + Hydrogenobyrinate <=> Hydrogenobyrinate diamide + 2 ADP + 2 Phosphate + 2 L-Glutamate + 2 H+ | cytosol | 6.3.5.9 | arf:AR1Y2_1904 | -
Cobyrinate:L-Glutamine Amido-Ligase (Adp-Forming) | 2 H2O + 2 ATP + 2 L-Glutamine + Cobyrinate <=> Cob(II)yrinate diamide + 2 ADP + 2 Phosphate + 2 L-Glutamate + 2 H+ | cytosol | 6.3.5.11 | arf:AR1Y2_1904 | -
adenosylcobyric acid synthase (glutamine-hydrolysing) | Adenosyl cobyrinate diamide + 4 H2O + 4 ATP + 4 L-Glutamine <=> Adenosylcobyric acid + 4 ADP + 4 Phosphate + 4 L-Glutamate + 4 H+ | cytosol | 6.3.5.10 | arf:AR1Y2_1896 | -
Adenosylcobinamide-Phosphate Synthase | Adenosylcobyric acid + ATP + (R)-1-Aminopropan-2-yl phosphate <=> ADP + Phosphate + H+ + Adenosyl cobinamide phosphate | cytosol | 6.3.1.10 | thv:ADU37_CDS17790 or arf:AR1Y2_1898 | -
rxn04413 | Adenosyl cobinamide + GTP <=> Adenosyl cobinamide phosphate + GDP + H+ | cytosol | 2.7.1.156 | arf:AR1Y2_1900 or arf:AR1Y2_1902 | -
Adenosyl cobinamide phosphate guanyltransferase | GTP + Adenosyl cobinamide phosphate <=> Adenosylcobinamide-GDP + PPi | cytosol | 2.7.7.62 | arf:AR1Y2_1900 or arf:AR1Y2_1902 | -
Cobs | alpha-Ribazole + Adenosylcobinamide-GDP <=> Calomide + H+ + GMP | cytosol | 2.7.8.26 | arf:AR1Y2_1901 | -
Atp:Cob(I)Alamin Co-Beta-Adenosyltransferase | Cbl + ATP <=> Calomide + Triphosphate | cytosol | 2.5.1.17 | arf:AR1Y2_2735 | -
ATP:cobinamide Cobeta-adenosyltransferase | Cobinamide + ATP <=> Triphosphate + Adenosyl cobinamide | cytosol | 2.5.1.17 | arf:AR1Y2_2735 | -
ATP:cob(I)yrinic acid-a,c-diamide Cobeta-adenosyltransferase | Cob(I)yrinate diamide + ATP <=> Adenosyl cobyrinate diamide + Triphosphate | cytosol | 2.5.1.17 | arf:AR1Y2_2735 | -
Adenosyl cobinamide kinase | Adenosyl cobinamide + ATP <=> Adenosyl cobinamide phosphate + ADP + H+ | cytosol | 2.7.1.156 | arf:AR1Y2_1900 or arf:AR1Y2_1902 | -
adenosylcobyric acid:(R)-1-aminopropan-2-ol ligase (ADP-forming) | 1-Aminopropan-2-ol + ATP + Adenosylcobyric acid <=> ADP + Phosphate + H+ + Adenosyl cobinamide | cytosol | 6.3.1.10 | thv:ADU37_CDS17790 or arf:AR1Y2_1898 | -
Magnesium-protoporphyrin IX chelatase | Mg + Protoporphyrin + H2O + ATP <=> Mg-protoporphyrin IX + ADP + Phosphate + 3 H+ | cytosol | 6.6.1.1 | mka:MK0192 or tid:Thein_1998 | -
(S)-4-Amino-5-oxopentanoate 4,5-aminomutase | L-Glutamate1-semialdehyde <=> 5-Aminolevulinate | cytosol | 5.4.3.8 | arf:AR1Y2_3368 or arf:AR1Y2_1911 or ntp:CRH09_26830 | -
5-Aminolevulinate hydro-lyase(adding 5-aminolevulinate and | 2 5-Aminolevulinate => 2 H2O + H+ + Porphobilinogen | cytosol | 4.2.1.24 | arf:AR1Y2_1912 | -
(4-[2-carboxyethyl]-3-[carboxymethyl]pyrrol-2-yl)methyltransferase (hydrolysing) | 4 Porphobilinogen + H2O => Hydroxymethylbilane + 4 NH3 | cytosol | 2.5.1.61, 4.3.1.8 | arf:AR1Y2_1913 | -
Hydroxymethylbilane hydro-lyase(cyclizing) | Hydroxymethylbilane <=> UroporphyrinogenIII + H2O | cytosol | 4.2.1.75 | arf:AR1Y2_1852 | -
Atp-Dependent Ferredoxin:Protochlorophyllide-A 7,8-Oxidoreductase | Protochlorophyllide + H2O + ATP + H+ <=> Chlorophyllide + ADP + Phosphate | cytosol | 1.18.-.-, 1.3.7.7 | plt:Plut_0217 or prs:B9H02_10080 | -
Coproporphyrinogen-Iii:S-Adenosyl-L-Methionine Oxidoreductase(Decarboxylating) | CoproporphyrinogenIII + 2 S-Adenosyl-L-methionine <=> 2 L-Methionine + ProtoporphyrinogenIX + 2 5'-Deoxyadenosine + 2 CO2 | cytosol | 1.3.98.3, 1.3.99.22 | cazo:G3A45_02800 or dmt:DESME_10785 or dae:Dtox_3377 or arf:AR1Y2_2057 | -
L-threonine-O-3-phosphate carboxy-lyase | L-Threonine phosphate + H+ => (R)-1-Aminopropan-2-yl phosphate + CO2 | cytosol | 4.1.1.81 | arf:AR1Y2_2812 or arf:AR1Y2_1897 | -
Ferroxidase, Iron Ii:Oxygen Oxidoreductase | 4 Fe2+ + O2 + 4 H+ <=> 4 fe3 + 2 H2O | cytosol | 1.16.3.1 | bsol:FSW04_14200 or arf:AR1Y2_0678 | -
precorrin-8X methylmutase | Cobalt-precorrin 8 <=> Cobyrinate + H+ | cytosol | 5.4.1.2, 5.4.99.60 | arf:AR1Y2_1895 | -
CobT | Dimethylbenzimidazole + Nicotinate ribonucleotide <=> alpha-Ribazole 5'-phosphate + H+ + Niacin | cytosol | 2.4.2.21 | arf:AR1Y2_1903 | -
alpha-ribazole 5-phosphate phosphatase | H2O + alpha-Ribazole 5'-phosphate => alpha-Ribazole + Phosphate | cytosol | 3.1.3.73 | thep:DYI95_010310 or arf:AR1Y2_1899 | -

Genes: arf:AR1Y2_1906, fva:FV113G1_14560, arf:AR1Y2_1910, fpr:FP2_02770, shi:Shel_21220, pth:PTH_0951, fpra:CG447_11805, fpa:FPR_29210, mka:MK0192, tid:Thein_1998, arf:AR1Y2_3368, arf:AR1Y2_1911, ntp:CRH09_26830, arf:AR1Y2_1913, lgo:JCM16774_2166, acac:EYQ97_08795, kal:KALB_1452, plt:Plut_0217, prs:B9H02_10080, cazo:G3A45_02800, dmt:DESME_10785, dae:Dtox_3377, arf:AR1Y2_2057, arf:AR1Y2_2812, arf:AR1Y2_1897, arf:AR1Y2_1907, bsol:FSW04_14200, arf:AR1Y2_0678, arf:AR1Y2_1900, arf:AR1Y2_1902, arf:AR1Y2_1901, arf:AR1Y2_1909, arf:AR1Y2_1905, arf:AR1Y2_1914, thv:ADU37_CDS17790, arf:AR1Y2_1898, arf:AR1Y2_1895, arf:AR1Y2_1912, arf:AR1Y2_1904, arf:AR1Y2_1908, arf:AR1Y2_1896, arf:AR1Y2_2735, arf:AR1Y2_1903, thep:DYI95_010310, arf:AR1Y2_1899, arf:AR1Y2_1852

Subsystem: Porphyrin and chlorophyll metabolism